Lipoprotein biosynthesis (diacylglyceryl transfer) in Lactococcus protaetiae

Class: Protein modification. Proteins placed by automatic annotation (unreviewed entries).

Member: phosphatidylglycerol--prolipoprotein diacylglyceryl transferase (EC 2.5.1.145). Genes: lgt (FLP15_05990, A0A514Z8A0)
  L-cysteinyl-[prolipoprotein] + a 1,2-diacyl-sn-glycero-3-phospho-(1'-sn-glycerol) = an S-1,2-diacyl-sn-glyceryl-L-cysteinyl-[prolipoprotein] + sn-glycerol 1-phosphate + H(+) [RHEA:56712]
